One subsystem of Path2Models BMID000000141735, a genome-scale metabolic model of Theileria annulata strain Ankara: 2 reactions and 1 gene.
The model assigns no subsystems; reactions are grouped by the KEGG pathway of their KEGG reaction, so a group may be only a fragment of its pathway. Arrows are two-way because the pipeline did not curate directions.

- 2-oxoglutarate + L-tyrosine zwitterion <=> 3-(4-hydroxyphenyl)pyruvate + L-glutamate in the intracellular. L-tyrosine:2-oxoglutarate aminotransferase (EC 2.6.1.1, 2.6.1.5, 2.6.1.57, 2.6.1.9), encoded by TA12970.
- H(+) + H2O + dioxygen + L-tyrosine zwitterion <=> H(+) + NH4(+) + 3-(4-hydroxyphenyl)pyruvate + hydrogen peroxide in the intracellular. L-Tyrosine:oxygen oxidoreductase (deaminating) (EC 1.4.3.2), encoded by TA12970.

Subsystem: Isoquinoline alkaloid biosynthesis